Glycolysis/gluconeogenesis in Lachnospiraceae nov ERR2221344
Subsystem of AGORA2 Lachnospiraceae nov ERR2221344, a genome-scale metabolic model of Lachnospiraceae nov ERR2221344, version 2.01. It holds 31 reactions and 41 genes.
Reactions are grouped by the subsystem they have in other AGORA2 strains.

reaction | equation | compartment | EC | gene rule | PMID
6PHBG: 6-phospho-beta-glucosidase | Water + Salicin 6-phosphate => 2-(Hydroxymethyl)phenol + D-Glucose 6-phosphate | cytoplasm | 3.2.1.86 | ERR2221344.contigs.RAST.CDS.862 or ERR2221344.contigs.RAST.CDS.4570 | -
G6PI: alpha-D-Glucose 6-phosphate ketol-isomerase | D-Glucose 6-phosphate <=> beta-D-glucose 6-phosphate | cytoplasm | 5.3.1.9 | ERR2221344.contigs.RAST.CDS.3911 | -
G6PI3: beta-D-Glucose 6-phosphate ketol-isomerase | beta-D-glucose 6-phosphate <=> D-Fructose 6-phosphate | cytoplasm | 5.3.1.9 | ERR2221344.contigs.RAST.CDS.3911 | -
PFK: Phosphofructokinase | ATP + D-Fructose 6-phosphate => ADP + D-Fructose 1,6-bisphosphate + proton | cytoplasm | 2.7.1.11 | ERR2221344.contigs.RAST.CDS.1926 or ERR2221344.contigs.RAST.CDS.1414 or ERR2221344.contigs.RAST.CDS.4843 or ERR2221344.contigs.RAST.CDS.1398 | -
FBA: Fructose-Bisphosphate Aldolase | D-Fructose 1,6-bisphosphate <=> Dihydroxyacetone phosphate + Glyceraldehyde 3-phosphate | cytoplasm | 4.1.2.13 | ERR2221344.contigs.RAST.CDS.100 or ERR2221344.contigs.RAST.CDS.1261 or ERR2221344.contigs.RAST.CDS.1101 or ERR2221344.contigs.RAST.CDS.1355 | -
TPI: Triose-Phosphate Isomerase | Dihydroxyacetone phosphate <=> Glyceraldehyde 3-phosphate | cytoplasm | 5.3.1.1 | ERR2221344.contigs.RAST.CDS.1124 | -
GAPD: Glyceraldehyde-3-Phosphate Dehydrogenase | Glyceraldehyde 3-phosphate + Nicotinamide adenine dinucleotide + hydrogenphosphate <=> 3-Phospho-D-glyceroyl phosphate + proton + Nicotinamide adenine dinucleotide - reduced | cytoplasm | 1.2.1.12, 1.2.1.59 | ERR2221344.contigs.RAST.CDS.1126 | -
ACYP: Acylphosphatase | 3-Phospho-D-glyceroyl phosphate + Water => 3-Phospho-D-glycerate + proton + hydrogenphosphate | cytoplasm | 3.6.1.7 | ERR2221344.contigs.RAST.CDS.78 | -
PGK: Phosphoglycerate Kinase | 3-Phospho-D-glycerate + ATP <=> 3-Phospho-D-glyceroyl phosphate + ADP | cytoplasm | 2.7.2.3 | ERR2221344.contigs.RAST.CDS.1125 | -
PGM: Phosphoglycerate Mutase | D-Glycerate 2-phosphate <=> 3-Phospho-D-glycerate | cytoplasm | 5.4.2.1, 5.4.2.11, 5.4.2.12 | ERR2221344.contigs.RAST.CDS.1114 | -
FBP: Fructose-Bisphosphatase | D-Fructose 1,6-bisphosphate + Water => D-Fructose 6-phosphate + hydrogenphosphate | cytoplasm | 3.1.3.11 | ERR2221344.contigs.RAST.CDS.3245 or ERR2221344.contigs.RAST.CDS.3200 | -
PGI: Glucose-6-Phosphate Isomerase | D-Glucose 6-phosphate <=> D-Fructose 6-phosphate | cytoplasm | 5.3.1.9 | ERR2221344.contigs.RAST.CDS.3911 | -
PGMT2: phosphoglucomutase | beta D-Glucose 1-phosphate <=> beta-D-glucose 6-phosphate | cytoplasm | 5.4.2.2 | ERR2221344.contigs.RAST.CDS.4121 or ERR2221344.contigs.RAST.CDS.1701 or ERR2221344.contigs.RAST.CDS.3032 | -
6PHBG2: Salicin 6 phosphate glucohydrolase | Water + Salicin 6-phosphate => 2-(Hydroxymethyl)phenol + beta-D-glucose 6-phosphate | cytoplasm | 3.2.1.86 | ERR2221344.contigs.RAST.CDS.862 or ERR2221344.contigs.RAST.CDS.4570 | -
AB6PGH: Arbutin 6-phosphate glucohydrolase | Arbutin 6-phosphate + Water => D-Glucose 6-phosphate + Hydroquinone | cytoplasm | 3.2.1.86 | ERR2221344.contigs.RAST.CDS.4570 or ERR2221344.contigs.RAST.CDS.862 | -
AB6PGH2: Arbutin 6-phosphate glucohydrolase | Arbutin 6-phosphate + Water => beta-D-glucose 6-phosphate + Hydroquinone | cytoplasm | 3.2.1.86 | ERR2221344.contigs.RAST.CDS.862 or ERR2221344.contigs.RAST.CDS.4570 | -
ALCD2x: alcohol dehydrogenase (ethanol) | Ethanol + Nicotinamide adenine dinucleotide <=> Acetaldehyde + proton + Nicotinamide adenine dinucleotide - reduced | cytoplasm | 1.1.1.1, 1.1.1.71 | ERR2221344.contigs.RAST.CDS.4041 or ERR2221344.contigs.RAST.CDS.1787 or ERR2221344.contigs.RAST.CDS.3597 or ERR2221344.contigs.RAST.CDS.419 or ERR2221344.contigs.RAST.CDS.3370 | -
ALDD2x: Aldehyde Dehydrogenase (Acetaldehyde, NAD) | Acetaldehyde + Water + Nicotinamide adenine dinucleotide => Acetate + 2 proton + Nicotinamide adenine dinucleotide - reduced | cytoplasm | 1.2.1.3, 1.2.1.5 | ERR2221344.contigs.RAST.CDS.3142 or ERR2221344.contigs.RAST.CDS.1100 | -
BGLA1: 6-phospho-beta-glucosidase | 6-Phospho-beta-D-glucosyl-(1,4)-D-glucose + Water => D-Glucose 6-phosphate + D-glucose | cytoplasm | 3.2.1.86 | ERR2221344.contigs.RAST.CDS.862 or ERR2221344.contigs.RAST.CDS.4570 | -
GALM1r: aldose 1-epimerase (glucose), reversible | beta D-glucose <=> D-glucose | cytoplasm | 5.1.3.3 | ERR2221344.contigs.RAST.CDS.5017 | -
HEX1: Hexokinase (D-Glucose:ATP) | ATP + D-glucose => ADP + D-Glucose 6-phosphate + proton | cytoplasm | 2.7.1.1, 2.7.1.2 | ERR2221344.contigs.RAST.CDS.2995 or ERR2221344.contigs.RAST.CDS.898 | -
ENO: Enolase | D-Glycerate 2-phosphate <=> Water + Phosphoenolpyruvate | cytoplasm | 4.2.1.11 | ERR2221344.contigs.RAST.CDS.4358 | -
PYK: Pyruvate Kinase | ADP + proton + Phosphoenolpyruvate => ATP + Pyruvate | cytoplasm | 2.7.1.40 | ERR2221344.contigs.RAST.CDS.2792 | -
LDH_L: L-Lactate Dehydrogenase | L-lactate + Nicotinamide adenine dinucleotide <=> proton + Nicotinamide adenine dinucleotide - reduced + Pyruvate | cytoplasm | 1.1.1.27 | ERR2221344.contigs.RAST.CDS.1330 or ERR2221344.contigs.RAST.CDS.4912 | -
PPDK: Pyruvate,phosphate dikinase. | ATP + hydrogenphosphate + Pyruvate => AMP + proton + Phosphoenolpyruvate + Diphosphate | cytoplasm | 2.7.9.1 | ERR2221344.contigs.RAST.CDS.2652 | -
FRUK: fructose-1-phosphate kinase | ATP + D-Fructose 1-phosphate => ADP + D-Fructose 1,6-bisphosphate + proton | cytoplasm | 2.7.1.56 | (ERR2221344.contigs.RAST.CDS.3497 or ERR2221344.contigs.RAST.CDS.990) and unknown gene | -
GLGC: glucose-1-phosphate adenylyltransferase | ATP + D-Glucose 1-phosphate + proton => ADP alpha-D-glucoside(2-) + Diphosphate | cytoplasm | 2.7.7.27 | (ERR2221344.contigs.RAST.CDS.841 or ERR2221344.contigs.RAST.CDS.840) and unknown gene | -
HEXb: ATPD-glucose 6-phosphotransferase | ATP + beta D-glucose => ADP + beta-D-glucose 6-phosphate + proton | cytoplasm | 2.7.1.1 | ERR2221344.contigs.RAST.CDS.898 or ERR2221344.contigs.RAST.CDS.2995 | -
PDHc: pyruvate dehydrogenase (dihydrolipoamide dehydrogenase) | dihydrolipoamide + Nicotinamide adenine dinucleotide => proton + lipoamide + Nicotinamide adenine dinucleotide - reduced | cytoplasm | 1.8.1.4 | ERR2221344.contigs.RAST.CDS.782 | -
PFK_2: Phosphofructokinase | ATP + D-Tagatose 6-phosphate => ADP + proton + D-Tagatose 1,6-biphosphate | cytoplasm | 2.7.1.11 | (unknown gene and (ERR2221344.contigs.RAST.CDS.3497 or ERR2221344.contigs.RAST.CDS.990)) or ERR2221344.contigs.RAST.CDS.1398 or ERR2221344.contigs.RAST.CDS.4843 or ERR2221344.contigs.RAST.CDS.1414 or ERR2221344.contigs.RAST.CDS.1926 | -
r0392: D-Glyceraldehyde:NAD+ Oxidoreductase Ec:1.2.1.3 | D-Glyceraldehyde + Water + Nicotinamide adenine dinucleotide <=> D-glycerate + 2 proton + Nicotinamide adenine dinucleotide - reduced | cytoplasm | 1.2.1.3 | ERR2221344.contigs.RAST.CDS.3142 or ERR2221344.contigs.RAST.CDS.1100 | -

Genes: ERR2221344.contigs.RAST.CDS.862, ERR2221344.contigs.RAST.CDS.4570, ERR2221344.contigs.RAST.CDS.78, ERR2221344.contigs.RAST.CDS.4041, ERR2221344.contigs.RAST.CDS.1787, ERR2221344.contigs.RAST.CDS.3597, ERR2221344.contigs.RAST.CDS.419, ERR2221344.contigs.RAST.CDS.3370, ERR2221344.contigs.RAST.CDS.3142, ERR2221344.contigs.RAST.CDS.1100, ERR2221344.contigs.RAST.CDS.4358, ERR2221344.contigs.RAST.CDS.100, ERR2221344.contigs.RAST.CDS.1261, ERR2221344.contigs.RAST.CDS.1101, ERR2221344.contigs.RAST.CDS.1355, ERR2221344.contigs.RAST.CDS.3245, ERR2221344.contigs.RAST.CDS.3200, ERR2221344.contigs.RAST.CDS.3497, ERR2221344.contigs.RAST.CDS.990, ERR2221344.contigs.RAST.CDS.3911, ERR2221344.contigs.RAST.CDS.5017, ERR2221344.contigs.RAST.CDS.1126, ERR2221344.contigs.RAST.CDS.841, ERR2221344.contigs.RAST.CDS.840, ERR2221344.contigs.RAST.CDS.2995, ERR2221344.contigs.RAST.CDS.898, ERR2221344.contigs.RAST.CDS.1330, ERR2221344.contigs.RAST.CDS.4912, ERR2221344.contigs.RAST.CDS.782, ERR2221344.contigs.RAST.CDS.1926, ERR2221344.contigs.RAST.CDS.1414, ERR2221344.contigs.RAST.CDS.4843, ERR2221344.contigs.RAST.CDS.1398, ERR2221344.contigs.RAST.CDS.1125, ERR2221344.contigs.RAST.CDS.1114, ERR2221344.contigs.RAST.CDS.4121, ERR2221344.contigs.RAST.CDS.1701, ERR2221344.contigs.RAST.CDS.3032, ERR2221344.contigs.RAST.CDS.2652, ERR2221344.contigs.RAST.CDS.2792, ERR2221344.contigs.RAST.CDS.1124